Organism: Aestuariibaculum sediminum. Proteins placed by automatic annotation (unreviewed entries).

Member: 3-deoxy-8-phosphooctulonate synthase (EC 2.5.1.55). Genes: kdsA (ICJ83_00305, A0A8J6Q7G9)
  D-arabinose 5-phosphate + phosphoenolpyruvate + H2O = 3-deoxy-alpha-D-manno-2-octulosonate-8-phosphate + phosphate [RHEA:14053]

Pathway: lipopolysaccharide biosynthesis (bacterial outer membrane biogenesis) in Aestuariibaculum sediminum.
